Pathway: choline metabolic pathway
Species: Pan paniscus
Database: Rat Genome Database Pathway Ontology annotations
Description: Choline metabolism is important for the synthesis of phosphatidylcholine in mammalian cells. Its oxidation results in the production of betaine, an important methyl donor. In the brain, it is converted to the powerful neurotransmitter acetylcholine.
Identifier: PW:0000212
Parent terms: is a biogenic amines and polyamines metabolic pathway
Child terms with annotated genes: acetylcholine metabolic pathway (2)
Evidence codes: ISO sequence orthology

Genes annotated directly (1):
- SARDH (sarcosine dehydrogenase): ISO PMID:2417560

Genes annotated directly: ISO from SMPDB (8):
- AHCY (adenosylhomocysteinase)
- ALDH7A1 (aldehyde dehydrogenase 7 family member A1)
- BHMT (betaine--homocysteine S-methyltransferase)
- CHDH (choline dehydrogenase)
- MAT2A (methionine adenosyltransferase 2A)
- MAT2B (methionine adenosyltransferase 2 non-catalytic beta subunit)
- MTR (5-methyltetrahydrofolate-homocysteine methyltransferase)
- PEMT (phosphatidylethanolamine N-methyltransferase)

Further genes annotated to more specific terms (2):
ACHE CHAT
